EMBL GEMs Alteromonas stellipolaris LMG 21861: Nitrogen metabolism
Organism: Alteromonas stellipolaris LMG 21861
10 reactions and 8 genes.
The model file names no subsystems; reactions are grouped by the subsystem or pathway that their identifiers have in BiGG, VMH, KEGG or MetaCyc, so a group may be only a fragment of its pathway.

reaction | equation | compartment | EC | gene rule | PMID
AGMDA: Agmatine deaminase | Agmatine + H2O → H+ + Ammonium + N-Carbamoylputrescine | cytosol | 3.5.3.12 | WP_057795634.1 | -
CBPAH: N-carbamoylputrescine amidohydrolase | 2 H+ + 2 H2O + N-Carbamoylputrescine → Bicarbonate + Ammonium + Putrescine | cytosol | - | AVL56_RS18100 [WP_057795632_1] | -
CYNTAH: Cyanate aminohydrolase | Cyanate + 3 H+ + Bicarbonate → 2 CO2 + Ammonium | cytosol | 4.2.1.104 | cynS [WP_057792666_1] | -
ALLTN: Allantoinase | Allantoin + H2O → Allantoate + H+ | cytosol | 3.5.2.5 | puuE [WP_057796222_1] | -
H2CO3D: Carboxylic acid dissociation | CO2 + H2O ⇌ Carbonic acid | cytosol | - | AVL56_RS09955 [WP_057793263_1] | -
NO3R1bpp: Nitrate reductase (Ubiquinol-8) | Ubiquinol-8 [cytosol] + Nitrate [periplasm] → Ubiquinone-8 [cytosol] + H2O [periplasm] + Nitrite [periplasm] | several | - | - | -
NODOx: Nitric oxide dioxygenase | Nicotinamide adenine dinucleotide - reduced + 2 Nitric oxide + 2 O2 → H+ + Nicotinamide adenine dinucleotide + 2 Nitrate | cytosol | 1.14.12.17 | WP_057790147.1 | -
NAR_syn: Ferredoxin-nitrate reductase | 2 H+ + Nitrate + 2 Reduced ferredoxin → H2O + Nitrite + 2 Oxidized ferredoxin | cytosol | 1.7.7.2 | WP_057793935.1 | -
NODOy: Nitric oxide dioxygenase | Nicotinamide adenine dinucleotide phosphate - reduced + 2 Nitric oxide + 2 O2 → H+ + Nicotinamide adenine dinucleotide phosphate + 2 Nitrate | cytosol | 1.14.12.17 | WP_057790147.1 | -
UGLYCH: Ureidoglycolate hydrolase | 2 H+ + H2O + (-)-Ureidoglycolate → CO2 + Glyoxylate + 2 Ammonium | cytosol | 3.5.3.19 | AVL56_RS07540 [WP_057792580_1] | -